Terpenoid backbone biosynthesis in Streptococcus mutans ERR2221288
Subsystem of AGORA2 Streptococcus mutans ERR2221288, a genome-scale metabolic model of Streptococcus mutans ERR2221288, version 2.01. It holds 9 reactions and 1 gene.

reaction | equation | compartment | EC | gene rule | PMID
DXPS: 1-deoxy-D-xylulose 5-phosphate synthase | Glyceraldehyde 3-phosphate + proton + Pyruvate => Carbon dioxide + 1-deoxy-D-xylulose 5-phosphate | cytosol | 4.1.3.37 | - | -
DXPRIi: 1-deoxy-D-xylulose reductoisomerase | 1-deoxy-D-xylulose 5-phosphate + proton + Nicotinamide adenine dinucleotide phosphate - reduced => 2-C-methyl-D-erythritol 4-phosphate + Nicotinamide adenine dinucleotide phosphate | cytosol | 1.1.1.267 | - | -
MEPCT: 2-C-methyl-D-erythritol 4-phosphate cytidylyltransferase | 2-C-methyl-D-erythritol 4-phosphate + CTP + proton => 4-(cytidine 5-diphospho)-2-C-methyl-D-erythritol + Diphosphate | cytosol | 2.7.7.60 | - | -
CDPMEK: 4-(cytidine 5-diphospho)-2-C-methyl-D-erythritol kinase | 4-(cytidine 5-diphospho)-2-C-methyl-D-erythritol + ATP => 2-phospho-4-(cytidine 5-diphospho)-2-C-methyl-D-erythritol + ADP + proton | cytosol | 2.7.1.148 | ERR2221288.contigs.RAST.CDS.587 | -
MECDPS: 2-C-methyl-D-erythritol 2,4-cyclodiphosphate synthase | 2-phospho-4-(cytidine 5-diphospho)-2-C-methyl-D-erythritol => 2-C-methyl-D-erythritol 2,4-cyclodiphosphate + CMP | cytosol | 4.6.1.12 | - | -
MECDPDH2: 2C-methyl-D-erythritol 2,4 cyclodiphosphate dehydratase | 2-C-methyl-D-erythritol 2,4-cyclodiphosphate + Nicotinamide adenine dinucleotide - reduced => 1-hydroxy-2-methyl-2-(E)-butenyl 4-diphosphate + Water + Nicotinamide adenine dinucleotide | cytosol | 1.17.7.1 | - | -
DMPPS: 1-hydroxy-2-methyl-2-(E)-butenyl 4-diphosphate reductase (dmpp) | 1-hydroxy-2-methyl-2-(E)-butenyl 4-diphosphate + proton + Nicotinamide adenine dinucleotide - reduced => Dimethylallyl diphosphate + Water + Nicotinamide adenine dinucleotide | cytosol | 1.17.1.2 | - | -
PREN: prenyl transferase | Farnesyl diphosphate + 4 Isopentenyl diphosphate => all-trans-Heptaprenyl diphosphate + 4 Diphosphate | cytosol | 2.5.1.30 | - | -
HETT: all-trans-Heptaprenyltransferase | all-trans-Heptaprenyl diphosphate + Isopentenyl diphosphate => all-trans-Octaprenyl diphosphate + Diphosphate | cytosol | 2.5.1.90 | - | -